alpha-Linolenic acid metabolism - Xenorhabdus griffiniae
KEGG pathway xgr00592
Organism: Xenorhabdus griffiniae (Prokaryotes > Bacteria > Enterobacteria > Xenorhabdus)
Projected from a reference pathway through KEGG orthologs, so not all of it need apply to this organism.
Only part of this genome's gene assignments is listed here.
Class: Metabolism > Lipid metabolism

## Reactions
* 3-Oxo-OPC8-CoA => OPC6-CoA. OPC6-CoA + Acetyl-CoA <=> CoA + 3-Oxo-OPC8-CoA (R07891, EC 2.3.1.16). Catalysed by acetyl-CoA acyltransferase: fadA (QL128_03605), fadI (QL128_06795).
* 3-Oxo-OPC6-CoA => OPC4-CoA. OPC4-CoA + Acetyl-CoA <=> CoA + 3-Oxo-OPC6-CoA (R07895, EC 2.3.1.16). Catalysed by acetyl-CoA acyltransferase: fadA, fadI.
* 3-Oxo-OPC4-CoA => (+)-7-Isojasmonic acid CoA. (+)-7-Isojasmonic acid CoA + Acetyl-CoA <=> CoA + 3-Oxo-OPC4-CoA (R07899, EC 2.3.1.16). Catalysed by acetyl-CoA acyltransferase: fadA, fadI.
